Retinol metabolism in unclassified Muribaculaceae (metagenomic species pangenome msp_1560)
Subsystem of Gut microbiome atlas model msp_1560, a genome-scale metabolic model of unclassified Muribaculaceae (metagenomic species pangenome msp_1560). It holds 3 reactions.
The model file names no subsystems; reactions are grouped by the subsystem or pathway that their identifiers have in BiGG, VMH, KEGG or MetaCyc, so a group may be only a fragment of its pathway.

1. retinol: NADP+ oxidoreductase (rxn11890), EC 1.1.1.-, 1.1.1.300
   NADPH + H+ + Retinal => NADP + Retinol  (cytosol)

2. 11-cis-retinol: NADP+ oxidoreductase (rxn11891), EC 1.1.1.-
   NADPH + H+ + 11-cis-Retinal => NADP + 11-cis-Retinol  (cytosol)

3. rxn11894, EC 1.1.1.-
   NADP + 9-cis-Retinol <=> NADPH + H+ + 9-cis-Retinal  (cytosol)